A KEGG organism pathway
Organism: Cardinium endosymbiont cEper1 of Encarsia pergandiella (Prokaryotes > Bacteria > Bacteroidota > Cardinium)
Projected from a reference pathway through KEGG orthologs, so not all of it need apply to this organism.

[Genes]
fadD (CAHE_0362): Long-chain-fatty-acid--CoA ligase [K01897; EC 6.2.1.3]
sodA (CAHE_0410): Superoxide dismutase [Mn] [K04564; EC 1.15.1.1]

The pathway described above: Peroxisome - Cardinium endosymbiont cEper1 of Encarsia pergandiella
KEGG pathway che04146
Class: Cellular Processes > Transport and catabolism
